One subsystem of EMBL GEMs Saccharothrix espanaensis DSM 44229 type strain DSM 44229, a genome-scale metabolic model of Saccharothrix espanaensis DSM 44229 type strain DSM 44229: 21 reactions and 26 genes.
The model file names no subsystems; reactions are grouped by the subsystem or pathway that their identifiers have in BiGG, VMH, KEGG or MetaCyc, so a group may be only a fragment of its pathway.

1. Adenylosuccinate synthase, EC 6.3.4.4
   L-Aspartate + GTP + IMP -> N6-(1,2-Dicarboxyethyl)-AMP + GDP + 2 H+ + Phosphate  (cytosol)
   Genes: WP_015101802.1 or WP_015105617.1

2. Adenylsuccinate lyase, EC 4.3.2.2
   N6-(1,2-Dicarboxyethyl)-AMP <-> AMP + Fumarate  (cytosol)
   Genes: WP_015105588.1

3. Adenylosuccinate lyase, EC 4.3.2.2
   (S)-2-[5-Amino-1-(5-phospho-D-ribosyl)imidazole-4-carboxamido]succinate <-> 5-Amino-1-(5-Phospho-D-ribosyl)imidazole-4-carboxamide + Fumarate  (cytosol)
   Genes: WP_015105588.1

4. Phosphoribosylaminoimidazolecarboxamide formyltransferase, EC 2.1.2.3
   10-Formyltetrahydrofolate + 5-Amino-1-(5-Phospho-D-ribosyl)imidazole-4-carboxamide <-> 5-Formamido-1-(5-phospho-D-ribosyl)imidazole-4-carboxamide + 5,6,7,8-Tetrahydrofolate  (cytosol)
   Genes: WP_015105147.1

5. IMP cyclohydrolase, EC 3.5.4.10
   H2O + IMP <-> 5-Formamido-1-(5-phospho-D-ribosyl)imidazole-4-carboxamide  (cytosol)
   Genes: WP_015105147.1

6. Phosphoribosylglycinamide formyltransferase, EC 2.1.2.2
   10-Formyltetrahydrofolate + N1-(5-Phospho-D-ribosyl)glycinamide <-> N2-Formyl-N1-(5-phospho-D-ribosyl)glycinamide + H+ + 5,6,7,8-Tetrahydrofolate  (cytosol)
   Genes: WP_051075880.1

7. Phosphoribosylformylglycinamidine synthase, EC 6.3.5.3
   ATP + N2-Formyl-N1-(5-phospho-D-ribosyl)glycinamide + L-Glutamine + H2O -> ADP + 2-(Formamido)-N1-(5-phospho-D-ribosyl)acetamidine + L-Glutamate + H+ + Phosphate  (cytosol)
   Genes: WP_015105458.1 or (WP_015105575.1 and WP_015105576.1)

8. Phosphoribosylaminoimidazole synthase, EC 6.3.3.1
   ATP + 2-(Formamido)-N1-(5-phospho-D-ribosyl)acetamidine -> ADP + 5-amino-1-(5-phospho-D-ribosyl)imidazole + 2 H+ + Phosphate  (cytosol)
   Genes: WP_041319506.1

9. Aspartate carbamoyltransferase, EC 2.1.3.2
   L-Aspartate + Carbamoyl phosphate -> N-Carbamoyl-L-aspartate + H+ + Phosphate  (cytosol)
   Genes: WP_015103674.1

10. Dihydroorotase, EC 3.5.2.3
   (S)-Dihydroorotate + H2O <-> N-Carbamoyl-L-aspartate + H+  (cytosol)
   Genes: WP_015100206.1 or WP_015103673.1

11. CTP synthase (glutamine), EC 6.3.4.2
   ATP + L-Glutamine + H2O + UTP -> ADP + CTP + L-Glutamate + 2 H+ + Phosphate  (cytosol)
   Genes: WP_041314745.1

12. Dihydoorotic acid dehydrogenase (quinone8)
   (S)-Dihydroorotate + Ubiquinone-8 -> Orotate + Ubiquinol-8  (cytosol)
   Genes: WP_015104285.1

13. Orotate phosphoribosyltransferase, EC 2.4.2.10
   Orotidine 5'-phosphate + Diphosphate <-> Orotate + 5-Phospho-alpha-D-ribose 1-diphosphate  (cytosol)
   Genes: WP_015105649.1

14. Glutamine phosphoribosyldiphosphate amidotransferase, EC 2.4.2.14
   L-Glutamine + H2O + 5-Phospho-alpha-D-ribose 1-diphosphate -> L-Glutamate + Diphosphate + 5-Phospho-beta-D-ribosylamine  (cytosol)
   Genes: WP_015104202.1 or WP_015105554.1

15. Phosphoribosylglycinamide synthase, EC 6.3.4.13
   ATP + Glycine + 5-Phospho-beta-D-ribosylamine <-> ADP + N1-(5-Phospho-D-ribosyl)glycinamide + H+ + Phosphate  (cytosol)
   Genes: WP_015105607.1

16. Dihydroorotic acid (menaquinone-8)
   (S)-Dihydroorotate + Menaquinone 8 -> Menaquinol 8 + Orotate  (cytosol)
   Genes: WP_015104285.1

17. Dihydoorotic acid dehydrogenase  irreversible, EC 1.3.99.11
   (S)-Dihydroorotate + O2 -> Hydrogen peroxide + Orotate  (cytosol)
   Genes: WP_015104285.1

18. IMP dehydrogenase, EC 1.1.1.205
   H2O + IMP + NAD+ -> H+ + NADH + Xanthosine 5'-phosphate  (cytosol)
   Genes: WP_015103001.1 or (WP_015098243.1 and WP_015105181.1 and WP_015105182.1)

19. GMP synthase, EC 6.3.5.2
   ATP + L-Glutamine + H2O + Xanthosine 5'-phosphate -> AMP + L-Glutamate + GMP + 2 H+ + Diphosphate  (cytosol)
   Genes: WP_015098438.1 or WP_015105174.1

20. Orotidine-5'-phosphate decarboxylase, EC 4.1.1.23
   H+ + Orotidine 5'-phosphate -> CO2 + UMP  (cytosol)
   Genes: WP_015103669.1

21. Phosphoribosylaminoimidazolesuccinocarboxamide synthase, EC 6.3.2.6
   5-amino-1-(5-phospho-D-ribosyl)imidazole-4-carboxylate + L-Aspartate + ATP -> (S)-2-[5-Amino-1-(5-phospho-D-ribosyl)imidazole-4-carboxamido]succinate + ADP + H+ + Phosphate  (cytosol)
   Genes: WP_041315673.1

Subsystem: Purine and Pyrimidine Biosynthesis